# beta-Alanine metabolism - Dinoroseobacter shibae
KEGG pathway dsh00410
Organism: Dinoroseobacter shibae (Prokaryotes > Bacteria > Alphaproteobacteria > Dinoroseobacter)
The steps and any description are KEGG's general ones. This genome's genes are matched to them by orthology.
Class: Metabolism > Metabolism of other amino acids

## Pyrimidine degradation, uracil => beta-alanine, thymine => 3-aminoisobutanoate (module M00046, complete in this genome)
(1) Uracil <=> 5,6-Dihydrouracil. 5,6-Dihydrouracil + NAD+ <=> Uracil + NADH + H+ (R00977, EC 1.3.1.1). Catalysed by dihydropyrimidine dehydrogenase (NAD+) subunit PreT: Dshi_1362; dihydropyrimidine dehydrogenase (NAD+) subunit PreA: pyrD1 (Dshi_1363).
(2) 5,6-Dihydrouracil <=> 3-Ureidopropionate. 5,6-Dihydrouracil + H2O <=> 3-Ureidopropionate (R02269, EC 3.5.2.2). Catalysed by dihydropyrimidinase: dht (Dshi_1370).
(3) 3-Ureidopropionate <=> beta-Alanine. 3-Ureidopropionate + H2O <=> beta-Alanine + CO2 + Ammonia (R00905, EC 3.5.1.6). Catalysed by beta-ureidopropionase / N-carbamoyl-L-amino-acid hydrolase: amaB (Dshi_1367).
(4) New starting compound: Thymine => (R)-5,6-Dihydrothymine. (R)-5,6-Dihydrothymine + NAD+ <=> Thymine + NADH + H+ (R11026, EC 1.3.1.1). Catalysed by dihydropyrimidine dehydrogenase (NAD+) subunit PreT: Dshi_1362; dihydropyrimidine dehydrogenase (NAD+) subunit PreA: pyrD1.
(5) (R)-5,6-Dihydrothymine => (R)-3-Ureidoisobutyrate. (R)-5,6-Dihydrothymine + H2O <=> (R)-3-Ureidoisobutyrate (R03055, EC 3.5.2.2). Catalysed by dihydropyrimidinase: dht.
(6) (R)-3-Ureidoisobutyrate => (R)-3-Amino-2-methylpropanoate. (R)-3-Ureidoisobutyrate + H2O <=> (R)-3-Amino-2-methylpropanoate + CO2 + Ammonia (R04666, EC 3.5.1.6). Catalysed by beta-ureidopropionase / N-carbamoyl-L-amino-acid hydrolase: amaB.

## Further reactions
  Propenoyl-CoA <=> 3-Hydroxypropionyl-CoA. 3-Hydroxypropionyl-CoA <=> Propenoyl-CoA + H2O (R03045, EC 4.2.1.17). Catalysed by 3-hydroxyacyl-CoA dehydrogenase / enoyl-CoA hydratase / 3-hydroxybutyryl-CoA epimerase: fadJ (Dshi_0835).
  3-Oxopropanoate => Acetyl-CoA. 3-Oxopropanoate + CoA + NAD+ <=> Acetyl-CoA + CO2 + NADH + H+ (R00705, EC 1.2.1.18, 1.2.1.27). Catalysed by malonate-semialdehyde dehydrogenase (acetylating) / methylmalonate-semialdehyde dehydrogenase: mmsA (Dshi_1747).
  3-Oxopropanoate => Acetyl-CoA. 3-Oxopropanoate + CoA + NADP+ <=> Acetyl-CoA + CO2 + NADPH + H+ (R00706, EC 1.2.1.18). Catalysed by malonate-semialdehyde dehydrogenase (acetylating) / methylmalonate-semialdehyde dehydrogenase: mmsA.
  3-Oxopropanoate <=> beta-Alanine. L-Alanine + 3-Oxopropanoate <=> Pyruvate + beta-Alanine (R00907, EC 2.6.1.18). Catalysed by beta-alanine--pyruvate transaminase: Dshi_1366.
  beta-Alanine => Pantothenate. ATP + (R)-Pantoate + beta-Alanine <=> AMP + Diphosphate + Pantothenate (R02473, EC 6.3.2.1). Catalysed by pantoate--beta-alanine ligase: panC (Dshi_2952).
  Malonyl-CoA => Acetyl-CoA. Malonyl-CoA <=> Acetyl-CoA + CO2 (R00233, EC 4.1.1.9). Catalysed by malonyl-CoA decarboxylase: mcd (Dshi_3000).
  3-Aminopropanal => beta-Alanine. 3-Aminopropanal + NAD+ + H2O <=> beta-Alanine + NADH + H+ (R00904, EC 1.2.1.3). Catalysed by aldehyde dehydrogenase (NAD+): ald (Dshi_3017), puuC (Dshi_3021), Dshi_1430.
  4-Aminobutyraldehyde => 4-Aminobutanoate. 4-Aminobutyraldehyde + NAD+ + H2O <=> 4-Aminobutanoate + NADH + H+ (R02549, EC 1.2.1.3). Catalysed by aldehyde dehydrogenase (NAD+): ald, puuC, Dshi_1430.

## Modules complete in this genome
  Pyrimidine degradation, uracil => beta-alanine, thymine => 3-aminoisobutanoate (M00046)
